# Protein biosynthesis > ribosome biogenesis > small ribosomal subunit (SSU) > SSU proteome > component RPSa

Organism: Brachypodium distachyon
Source: MapMan bin assignment (PLAZA 5.0)

Genes assigned to this bin (4):
LOC100841610 LOC100839630 LOC100832279 LOC100821789

Identifier: 17.1.3.1.1
Parent bin: Protein biosynthesis > ribosome biogenesis > small ribosomal subunit (SSU) > SSU proteome
